Galactose metabolism in Pedobacter nyackensis

Class: Carbohydrate metabolism. Proteins placed by automatic annotation (unreviewed entries).

Member: galactokinase (EC 2.7.1.6). Genes: galK (SAMN04488101_10698, A0A1W2DAS1)
  alpha-D-galactose + ATP = alpha-D-galactose 1-phosphate + ADP + H(+) [RHEA:13553]
Member: UDP-glucose 4-epimerase (EC 5.1.3.2). Genes: SAMN04488101_103318 (A0A1W2CBD5)
  UDP-alpha-D-glucose = UDP-alpha-D-galactose [RHEA:22168]
